Fatty acid biosynthesis in Rhizobium sophorae

Class: Lipid metabolism. Proteins placed by automatic annotation (unreviewed entries).

Member: enoyl-[acyl-carrier-protein] reductase (NADH) (EC 1.3.1.9). Genes: fabI (G9X64_23645, A0A7Y3S951), fabI (G9X64_11920, A0A7Y3WEP1)
  a 2,3-saturated acyl-[ACP] + NAD(+) = a (2E)-enoyl-[ACP] + NADH + H(+) [RHEA:10240]
Member: beta-ketoacyl-[acyl-carrier-protein] synthase III (EC 2.3.1.180). Genes: fabH (G9X64_10635, A0A7Y3S4L6)
  malonyl-[ACP] + acetyl-CoA + H(+) = 3-oxobutanoyl-[ACP] + CO2 + CoA [RHEA:12080]
Member: 3-hydroxyacyl-[acyl-carrier-protein] dehydratase (EC 4.2.1.59). Genes: fabA (G9X64_11930, A0A7Y3WEG6)
  a (3R)-hydroxyacyl-[ACP] = a (2E)-enoyl-[ACP] + H2O [RHEA:13097]
Member: 3-oxoacyl-[acyl-carrier-protein] reductase (EC 1.1.1.100). Genes: fabG (G9X64_10245, A0A7Y3S4D3)
  a (3R)-hydroxyacyl-[ACP] + NADP(+) = a 3-oxoacyl-[ACP] + NADPH + H(+) [RHEA:17397]
Member: beta-ketoacyl-[acyl-carrier-protein] synthase I (EC 2.3.1.41); beta-ketoacyl-[acyl-carrier-protein] synthase II (EC 2.3.1.179). Genes: fabF (G9X64_03870, A0A7Y3S278), fabF (G9X64_10255, A0A7Y3S4E5)
  a fatty acyl-[ACP] + malonyl-[ACP] + H(+) = a 3-oxoacyl-[ACP] + holo-[ACP] + CO2 [RHEA:22836]
  (9Z)-hexadecenoyl-[ACP] + malonyl-[ACP] + H(+) = 3-oxo-(11Z)-octadecenoyl-[ACP] + holo-[ACP] + CO2 [RHEA:55040]
Other members. Genes: G9X64_01675 (A0A7Y3S1D2), acpP (G9X64_10250, A0A7Y3S4Q6), G9X64_19550 (A0A7Y3S7P5), G9X64_05395 (A0A7Y3WDE1)
